Ligand: PILRA
Organism: Macaca mulatta

Receptors in cell-cell communication lists:
- CD8A: listed by ConnectomeDB2025; inferred from the human pair; PMID 35617401